Vesicle trafficking > clathrin coated vesicle (CCV) machinery > AP-3 Golgi to vacuole cargo adaptor complex > AP3S small sigma subunit
Galdieria sulphuraria, MapMan bin assignment (Mercator4 X4, Ensembl Plants 39)

Identifier: 22.1.5.4
Parent bin: Vesicle trafficking > clathrin coated vesicle (CCV) machinery > AP-3 Golgi to vacuole cargo adaptor complex

Genes assigned to this bin (1):
- Gasu_48470 (AP-3 complex subunit sigma)
